Carbohydrate metabolism > galactose metabolism > D-galactokinase
Marchantia polymorpha, MapMan bin assignment (MapMan store resource 538)

Identifier: 3.7.1
Parent bin: Carbohydrate metabolism > galactose metabolism

Genes assigned to this bin (2):
- mapoly0046s0013
- mapoly0068s0036
